A KEGG organism pathway
Organism: Hartmannibacter diazotrophicus (Prokaryotes > Bacteria > Alphaproteobacteria > Hartmannibacter)
Derived from the reference map by orthology, which does not show that the pathway is active here.

Genes:
  htpG (HDIA_3810): High temperature protein G [K04079]
  hspA (HDIA_2800): Spore protein SP21 [K13993]

Name of this pathway: Protein processing in endoplasmic reticulum - Hartmannibacter diazotrophicus
KEGG pathway hdi04141
Class: Genetic Information Processing > Folding, sorting and degradation

The endoplasmic reticulum (ER) is a subcellular organelle where proteins are folded with the help of lumenal chaperones. Newly synthesized peptides enter the ER via the sec61 pore and are glycosylated. Correctly folded proteins are packaged into transport vesicles that shuttle them to the Golgi complex. Misfolded proteins are retained within the ER lumen in complex with molecular chaperones. Proteins that are terminally misfolded bind to BiP and are directed toward degradation through the proteasome in a process called ER-associated degradation (ERAD). Accumulation of misfolded proteins in the ER causes ER stress and activates a signaling pathway called the unfolded protein response (UPR). In certain severe situations, however, the protective mechanisms activated by the UPR are not sufficient to restore normal ER function and cells die by apoptosis.
